1686285.3 (emmamglass/ProbioticsAndWomensHealth): Peptidoglycan biosynthesis
Organism: Leucobacter massiliensis
6 reactions and 10 genes.
The model file names no subsystems; reactions are grouped by the subsystem or pathway that their identifiers have in BiGG, VMH, KEGG or MetaCyc, so a group may be only a fragment of its pathway.
Identifiers like hmo:HM1_1592 are KEGG genes, often of other species, which seem to stand in for this genome's matching genes.

reaction | equation | compartment | EC | gene rule | PMID
rxn03140_c: Udp-N-Acetylmuramoyl-L-Alanyl-D-Glutamyl-L-Lysine:Alanyl-D-Alanine Ligase (Adp-Forming) | UDP-N-acetylmuramoyl-L-alanyl-D-glutamyl-L-lysine + ATP + Ala-Ala ⇌ UDP-N-acetylmuramoyl-L-alanyl-D-glutamyl-L-lysyl-D-alanyl-D-alanine + ADP + Phosphate + H+ | cytosol | 6.3.2.10 | hmo:HM1_1592 or ltr:EVS81_14690 or nda:Ndas_1793 or slac:SKTS_14590 | -
rxn03901_c: Undecaprenyl-diphosphate phosphohydrolase | Bactoprenyl diphosphate + H2O → Undecaprenylphosphate + Phosphate + 2 H+ | cytosol | 3.6.1.27 | asla:NCTC11923_00746 or cuj:CUL131002_2085c or ltr:EVS81_01225 | -
rxn03903_c: Udpmurac(Oyl-L-Ala-D-Gamma-Glu-L-Lys-D-Ala-D-Ala):Undecaprenyl-Phosphate Phospho-N-Acetylmuramoyl-Pentapeptide-Transferase | UDPMurAc(oyl-L-Ala-D-gamma-Glu-L-Lys-D-Ala-D-Ala) + Undecaprenylphosphate ⇌ MurAc(oyl-L-Ala-D-gamma-Glu-L-Lys-D-Ala-D-Ala)-diphospho- undecaprenol + UMP | cytosol | 2.7.8.13 | leb:G7066_06085 | -
rxn03904_c: Udp-N-Acetylmuramoyl-L-Alanyl-Gamma-D-Glutamyl-Meso-2,6-Diaminopimeloyl-D-Alanyl-D-Alanine:Undecaprenyl-Phosphate Phospho-N-Acetylmuramoyl-Pentapeptide-Transferase | Undecaprenylphosphate + UDP-N-acetylmuramoyl-L-alanyl-D-glutamyl-6-carboxy-L-lysyl-D-alanyl- D-alanine ⇌ UMP + Undecaprenyl-diphospho-N-acetylmuramoyl-L-alanyl-D-glutamyl-meso-2-6-diaminopimeloyl-D-alanyl-D-alanine | cytosol | 2.7.8.13 | leb:G7066_06085 | -
rxn03408_c: Udp-N-Acetyl-D-Glucosamine:Undecaprenyl-Diphospho-N-Acetylmuramoyl-L-Alanyl-Gamma-D-Glutamyl-Meso-2,6-Diaminopimeloyl-D-Alanyl-D-Alanine 4-Beta-N-Acetylglucosaminlytransferase | Undecaprenyl-diphospho-N-acetylmuramoyl-L-alanyl-D-glutamyl-meso-2-6-diaminopimeloyl-D-alanyl-D-alanine + UDP-N-acetylglucosamine ⇌ Undecaprenyl-diphospho-N-acetylmuramoyl--N-acetylglucosamine-L-ala-D-glu-meso-2-6-diaminopimeloyl-D-ala-D-ala + UDP | cytosol | 2.4.1.227 | lxy:O159_16300 or ltr:EVS81_14710 | -
rxn03933_c: Udp-N-Acetyl-D-Glucosamine:N-Acetyl-Alpha-D-Muramyl(Oyl-L-Ala-Gamma-D-Glu-L-Lys-D-Ala-D-Ala)-Diphosphoundecaprenol 4-Beta-N-Acetylglucosaminlytransferase | MurAc(oyl-L-Ala-D-gamma-Glu-L-Lys-D-Ala-D-Ala)-diphospho- undecaprenol + UDP-N-acetylglucosamine ⇌ Undecaprenyl-diphospho-N-acetylmuramoyl-(N-acetylglucosamine)-L-alanyl-gamma-D-glutamyl-L-lysyl-D-alanyl-D-alanine + UDP | cytosol | 2.4.1.227 | lxy:O159_16300 or ltr:EVS81_14710 | -

Genes: lxy:O159_16300, ltr:EVS81_14710, hmo:HM1_1592, ltr:EVS81_14690, nda:Ndas_1793, slac:SKTS_14590, asla:NCTC11923_00746, cuj:CUL131002_2085c, ltr:EVS81_01225, leb:G7066_06085